adenosine monophosphate deaminase deficiency pathway
Chlorocebus sabaeus, Rat Genome Database Pathway Ontology annotations

A rare recessive metabolic disorder arising from alteration in the purine metabolic pathway.

Identifier: PW:0001779
Parent terms: is a inborn error of purine-pyrimidine metabolism pathway
Evidence codes: ISO sequence orthology

Genes annotated directly: ISO from SMPDB (37):
- ADA (adenosine deaminase)
- ADCY10 (adenylate cyclase 10)
- ADSL (adenylosuccinate lyase)
- ADSS2 (adenylosuccinate synthase 2)
- AK1 (adenylate kinase 1)
- AMPD1 (adenosine monophosphate deaminase 1)
- APRT (adenine phosphoribosyltransferase)
- ATAD1 (ATPase family AAA domain containing 1)
- ATIC (5-aminoimidazole-4-carboxamide ribonucleotide formyltransferase/IMP cyclohydrolase)
- DGUOK (deoxyguanosine kinase)
- ENTPD5 (ectonucleoside triphosphate diphosphohydrolase 5)
- ENTPD8 (ectonucleoside triphosphate diphosphohydrolase 8)
- GART (phosphoribosylglycinamide formyltransferase, phosphoribosylglycinamide synthetase, phosphoribosylaminoimidazole synthetase)
- GDA (guanine deaminase)
- GMPR (guanosine monophosphate reductase)
- GMPS (guanosine monophosphate synthase)
- GUCY1A2 (guanylate cyclase 1 soluble subunit alpha 2)
- GUCY1B1 (guanylate cyclase 1 soluble subunit beta 1)
- GUK1 (guanylate kinase 1)
- HPRT1 (hypoxanthine phosphoribosyltransferase 1)
- IMPDH1 (inosine monophosphate dehydrogenase 1)
- ITPA (inosine triphosphatase)
- NME6 (NME/NM23 nucleoside diphosphate kinase 6)
- NT5C2 (5'-nucleotidase, cytosolic II)
- NUDT2 (nudix hydrolase 2)
- NUDT5 (nudix hydrolase 5)
- PAICS (phosphoribosylaminoimidazole carboxylase and phosphoribosylaminoimidazolesuccinocarboxamide synthase)
- PDE10A (phosphodiesterase 10A)
- PDE4D (phosphodiesterase 4D)
- PFAS (phosphoribosylformylglycinamidine synthase)
- PNP (purine nucleoside phosphorylase)
- PPAT (phosphoribosyl pyrophosphate amidotransferase)
- PRPS1L1 (phosphoribosyl pyrophosphate synthetase 1 like 1)
- RRM1 (ribonucleotide reductase catalytic subunit M1)
- RRM2 (ribonucleotide reductase regulatory subunit M2)
- TXN (thioredoxin)
- XDH (xanthine dehydrogenase)
